MapMan bin: Protein biosynthesis > organelle machinery > mitochondrial ribosome > small ribosomal subunit proteome > component mtRPS13 or psRPS13
Species: Chara braunii
Database: MapMan bin assignment (PLAZA 5.0)
Identifier: 17.7.1.2.11
Parent bin: Protein biosynthesis > organelle machinery > mitochondrial ribosome > small ribosomal subunit proteome

Genes assigned to this bin (1):
- CBR_g31492
